# Aminobenzoate degradation - Muriicola soli
KEGG pathway mur00627
Organism: Muriicola soli (Prokaryotes > Bacteria > Bacteroidota > Muriicola)
Genes are placed on KEGG's reference pathway by orthology. The organism may not use every step.
Class: Metabolism > Xenobiotics biodegradation and metabolism

## Reactions
  Benzonitrile => Benzoate. Benzonitrile + 2 H2O <=> Benzoate + Ammonia (R05591, EC 3.5.5.1). Catalysed by nitrilase: EQY75_00570.
  Benzamide => Benzoate. Benzamide + H2O <=> Benzoate + Ammonia (R05590, EC 3.5.1.4). Catalysed by amidase: EQY75_03015.
